Set: KEGG_CYSTEINYL-TRNA_SYNTHETASE
Species: Populus trichocarpa
Database: PlantGSEA
Description: cysteinyl-tRNA synthetase

Genes (2):
Potri.018G024300 Potri.010G122500
